Gut microbiome atlas model msp_0565: Lysine biosynthesis
Organism: unclassified Ruminococcaceae (metagenomic species pangenome msp_0565)
14 reactions.
The model file names no subsystems; reactions are grouped by the subsystem or pathway that their identifiers have in BiGG, VMH, KEGG or MetaCyc, so a group may be only a fragment of its pathway.

1. N6-(L-1,3-Dicarboxypropyl)-L-lysine:NAD+ oxidoreductase (rxn00510), EC 1.5.1.7
   NADH + 2-Oxoglutarate + L-Lysine + H+ => H2O + NAD + Saccharopine  (cytosol)

2. L-2-Aminoadipate:2-oxoglutarate aminotransferase (rxn01423), EC 2.6.1.39
   2-Oxoglutarate + L-2-Aminoadipate <=> L-Glutamate + 2-Oxoadipate  (cytosol)

3. Acetyl-L,L-diaminopimelate aminotransferase (rxn03086), EC 2.6.1.-
   2-Oxoglutarate + N-acetyl-LL-2,6-diaminopimelate <=> L-Glutamate + L-2-Acetamido-6-oxopimelate  (cytosol)

4. Acetyl-CoA:L-2,3,4,5-tetrahydrodipicolinate N2-acetyltransferase (rxn03030), EC 2.3.1.89
   H2O + Acetyl-CoA + tetrahydrodipicolinate <=> CoA + L-2-Acetamido-6-oxopimelate  (cytosol)

5. N6-Acetyl-LL-2,6-diaminoheptanedioate amidohydrolase (rxn01972), EC 3.5.1.47
   H2O + N-acetyl-LL-2,6-diaminopimelate => Acetate + LL-2,6-Diaminopimelate  (cytosol)

6. N-Succinyl-LL-2,6-diaminoheptanedioate amidohydrolase (rxn01973), EC 3.5.1.18
   H2O + N-Succinyl-L-2,6-diaminopimelate <=> Succinate + LL-2,6-Diaminopimelate  (cytosol)

7. LL-2,6-Diaminoheptanedioate 2-epimerase (rxn01974), EC 5.1.1.7
   LL-2,6-Diaminopimelate <=> meso-2,6-Diaminopimelate  (cytosol)

8. UDP-N-acetylmuramoyl-L-alanyl-D-glutamate:meso-2,6- (rxn02011), EC 6.3.2.13
   ATP + meso-2,6-Diaminopimelate + UDP-N-acetylmuramoyl-L-alanyl-D-glutamate => ADP + Phosphate + H+ + UDP-N-acetylmuramoyl-L-alanyl-D-gamma-glutamyl-meso-2-6-diaminopimelate  (cytosol)

9. UDP-N-acetylmuramoyl-L-alanyl-D-glutamyl-meso-2,6- (rxn03164), EC 6.3.2.10, 6.3.2.15
   ATP + Ala-Ala + UDP-N-acetylmuramoyl-L-alanyl-D-gamma-glutamyl-meso-2-6-diaminopimelate => ADP + Phosphate + H+ + UDP-N-acetylmuramoyl-L-alanyl-D-glutamyl-6-carboxy-L-lysyl-D-alanyl- D-alanine  (cytosol)

10. LL-2,6-diaminoheptanedioate:2-oxoglutarate aminotransferase (rxn07441), EC 2.6.1.83
   2-Oxoglutarate + LL-2,6-Diaminopimelate => H2O + L-Glutamate + H+ + tetrahydrodipicolinate  (cytosol)

11. 2,3,4,5-Tetrahydrodipicolinate:NAD+ oxidoreductase (rxn02928), EC 1.3.1.26
   NAD + tetrahydrodipicolinate <=> NADH + H+ + Dihydrodipicolinate  (cytosol)

12. 2,3,4,5-Tetrahydrodipicolinate:NADP+ oxidoreductase (rxn02929), EC 1.3.1.26
   NADP + tetrahydrodipicolinate <=> NADPH + H+ + Dihydrodipicolinate  (cytosol)

13. 2-Hydroxybutane-1,2,4-tricarboxylate hydro-lyase (rxn02466), EC 4.2.1.36, 4.2.1.79
   Homocitrate <=> H2O + cis-Homoaconitate  (cytosol)

14. Homoisocitrate hydro-lyase (rxn03034), EC 4.2.1.36
   Homoisocitrate <=> H2O + cis-Homoaconitate  (cytosol)